Inositol phosphate metabolism in unclassified Ruminococcaceae (metagenomic species pangenome msp_1150)
Subsystem of Gut microbiome atlas model msp_1150, a genome-scale metabolic model of unclassified Ruminococcaceae (metagenomic species pangenome msp_1150). It holds 3 reactions.
The model file names no subsystems; reactions are grouped by the subsystem or pathway that their identifiers have in BiGG, VMH, KEGG or MetaCyc, so a group may be only a fragment of its pathway.

1. myo-Inositol 1-phosphate phosphahydrolase, EC 3.1.3.25
   H2O + Inositol 1-phosphate -> Phosphate + H+ + L-Inositol  (cytosol)

2. myo-Inositol 4-phosphate phosphahydrolase, EC 3.1.3.25
   H2O + Inositol 4-phosphate -> Phosphate + H+ + L-Inositol  (cytosol)

3. 2,4,6/3,5-Pentahydroxycyclohexanone hydro-lyase, EC 4.2.1.44
   2-Inosose -> H2O + DKDI  (cytosol)